geranylgeranyl diphosphate biosynthesis

Organism: Physcomitrella patens
Source: MossCyc enzyme list, placed on PMN pathways by enzyme name (computationally predicted pathway/genome database)

Steps:
1. (2E,6E)-farnesyl diphosphate + 3-methylbut-3-en-1-yl diphosphate => geranylgeranyl diphosphate + diphosphate (EC 2.5.1.29; FARNESYLTRANSTRANSFERASE-RXN)
   enzyme: geranylgeranyl diphosphate synthase, encoded by Pp3c21_14800, Pp3c18_14700, Pp3c16_16550

Genes (3): Pp3c21_14800, Pp3c18_14700, Pp3c16_16550

Identifier: PWY-5120
Synonyms: GGPP biosynthesis
Pathway class: Geranylgeranyl Diphosphate Biosynthesis
Part of: superpathway of phylloquinol biosynthesis; superpathway of geranylgeranyldiphosphate biosynthesis I (via mevalonate); superpathway of geranylgeranyl diphosphate biosynthesis II (via MEP)
Linked pathways: (2E,6E)-farnesyl diphosphate -> trans, trans-farnesyl diphosphate biosynthesis
Evidence in the reference record: computational

Summary (from the reference record of this pathway):
General Information: Geranylgeranyl pyrophosphate (GGPP) is a crucial compound involved in the biosynthesis of a variety of terpenoids including chlorophylls, carotenoids, tocopherols, plastoquinones, and the plant hormones gibberellin and abscisic acid [PMID 12427975]. Moreover, GGPP is also used in posttranslational modifications of proteins (geranylgeranylation) which is important for membrane adhesion as well as the function of some proteins [PMID 11500541, 16183844]. In plants, GGPP is synthesized in two compartments at least: the cytosol and plastids. In both these compartments the formation of GGPP from isopentenyl pyrophosphate (IPP) and dimethylallyl pyrophosphate (DMAPP) is achieved through the same sequence of reactions, but the origin of the IPP and DMAPP differs. In the plastid, these compounds come from the methylerythritol phosphate pathway I whereas in the cytosol, they come from the mevalonate pathway I. The metabolic fate of GGPP also differs in the two compartments. Cytosolic GGPP is primarily used for protein geranylgeranylation whereas plastidic GGPP is used as an input into many important metabolic pathways [PMID 12427975].
